XMP biosynthesis via salvage pathway in Bifidobacterium boum

Class: Purine metabolism. Proteins placed by automatic annotation (unreviewed entries).

Sub-pathway: XMP from xanthine
Step 1 of 1: xanthine phosphoribosyltransferase (EC 2.4.2.22). Genes: xpt (BBOU_0149, A0A086ZRY6)
  XMP + diphosphate = xanthine + 5-phospho-alpha-D-ribose 1-diphosphate [RHEA:10800]
